Reactions with no subsystem in Haemophilus aegyptius ATCC 11116
Subsystem of AGORA2 Haemophilus aegyptius ATCC 11116, a genome-scale metabolic model of Haemophilus aegyptius ATCC 11116, version 2.01. It holds 1 reaction.

1. bio1
   0.0030965 10-Formyltetrahydrofolate + 0.0030965 2-Demethylmenaquinone 8 + 0.0030965 5-Methyltetrahydrofolate + 0.0030965 acyl carrier protein + 0.025011 Peptidoglycan polymer (n subunits) + 0.0030965 Adenosylcobalamin + 0.42793 L-alanine + 0.0030965 S-Adenosyl-L-methionine + 0.2467 L-arginine + 0.20083 L-asparagine + 0.20083 L-aspartate + 40.1102 ATP + 0.0030965 calcium(2+) + 0.0030965 Chloride + 0.010648 cardiolipin (tetraoctadecanoyl, n-C18:0) + 0.010648 cardiolipin (14-methyl-hexadecanoyl, anteiso-C17) + 0.010648 cardiolipin (15-methyl-hexadecanoyl, iso-C17) + 0.0030965 CoA + 0.0030965 Co2+ + 0.025011 core oligosaccharide lipid A + 0.084104 CTP + 0.0030965 Cu2+ + 0.076147 L-cysteine + 0.019355 dATP + 0.01269 dCTP + 0.01269 dGTP + DNA replication + 0.02504 dTDP-L-rhamnose + 0.019355 dTTP + 0.0030965 FAD + 0.0030965 Fe2+ + 0.0030965 Fe3+ + 0.21909 L-glutamine + 0.21909 L-glutamate + 0.50987 Glycine + 0.0030965 Reduced glutathione + 0.13541 GTP + 35.5403 H2O + 0.079264 L-histidine + 0.2418 L-isoleucine + 0.0030965 potassium + 0.02504 KDO(2)-lipid IV(A) with laurate + 0.37539 L-leucine + 0.28544 L-lysine + 0.1278 L-methionine + 0.0030965 magnesium + 0.0030965 Mn2+ + 0.0030965 Menaquinone 8 + 0.0030965 NAD+ + 0.0030965 NADP+ + 0.010648 phosphatidylethanolamine (dioctadecanoyl, n-C18:0) + 0.010648 Phosphatidylethanolamine (14-methyl-hexadecanoyl, anteiso-C17) + 0.010648 Phosphatidylethanolamine (15-methyl-hexadecanoyl, iso-C17) + 0.010648 Phosphatidylglycerol (dioctadecanoyl, n-C18:0) + 0.010648 Phosphatidylglycerol (14-methyl-hexadecanoyl, anteiso-C17) + 0.010648 Phosphatidylglycerol (15-methyl-hexadecanoyl, iso-C17) + 0.15452 L-phenylalanine + 0.0030965 Protoheme + 0.18435 L-proline + Protein biosynthesis + 0.0030965 Putrescine + 0.0030965 Pyridoxal 5-phosphate + 0.0030965 Ubiquinone-8 + 0.0030965 Riboflavin + RNA transcription + 0.17946 L-serine + 0.0030965 Siroheme + 0.0030965 sulfate + 0.0030965 Spermidine + 0.0030965 5,6,7,8-Tetrahydrofolate + 0.0030965 Thiamine diphosphate + 0.21107 L-threonine + 0.047202 L-tryptophan + 0.12068 L-tyrosine + 0.025011 Undecaprenyl diphosphate + 0.090832 UTP + 0.35223 L-valine + 0.0030965 Zinc → 0.025011 Peptidoglycan polymer (n-1 subunits) + 40 ADP + 0.0030965 apoprotein + Produced biomass + 0.0030965 Cobinamide + 0.0030965 5,6-Dimethylbenzimidazole + 40 H+ + 39.9969 phosphate + 0.48461 Diphosphate  (cytoplasm)